Clusters of the STRING functional association network
Organism: Phoenix dactylifera
Each line gives the genes, then the name.

LOC103699411, LOC103699645, LOC103699888, LOC103718228, LOC108510739, LOC108510736, LOC108510764, LOC108510912, LOC108510959, LOC108510964, LOC108510941, LOC108510950, LOC108510818, LOC108510830, LOC108510930, LOC108510997, LOC108511566, LOC108511537, LOC108511632, LOC108511755, LOC108511837, LOC108511845, LOC113462039, LOC113461922, LOC113462441, LOC113463025, LOC113463584 -> Mixed, incl. Reverse transcriptase (RNA-dependent DNA polymerase), and GAG-pre-integrase domain
LOC103699411, LOC103699645, LOC103718228, LOC108510739, LOC108510764, LOC108510959, LOC108510941, LOC108510950, LOC108510818, LOC108510830, LOC108510930, LOC108510997, LOC108511537, LOC108511632, LOC108511755, LOC108511837, LOC113462039, LOC113461922, LOC113462441, LOC113463025, LOC113463584 -> Reverse transcriptase (RNA-dependent DNA polymerase), and GAG-pre-integrase domain
LOC103699645, LOC108510739, LOC108510764, LOC108510950, LOC108510818, LOC108510830, LOC108510930, LOC108510997, LOC108511632, LOC108511755, LOC113462039, LOC113461922, LOC113462441, LOC113463025 -> Reverse transcriptase (RNA-dependent DNA polymerase), and GAG-pre-integrase domain
LOC108510739, LOC108510818, LOC108510930, LOC108511755, LOC113461922, LOC113463025 -> Reverse transcriptase (RNA-dependent DNA polymerase), and GAG-pre-integrase domain
LOC103699645, LOC108510764, LOC108510830, LOC108510997, LOC113462441 -> Mixed, incl. GAG-pre-integrase domain, and Domain of unknown function (DUF4219)
LOC103703083, LOC103703611, LOC103703759, LOC103707237, LOC103711554, LOC103713361, LOC103714084, LOC103716009, LOC103716326, LOC103717333, LOC103718152, LOC103721453, LOC103722344, LOC103714156, LOC103695449, LOC103705164, LOC103708554, LOC113463109, LOC113463110 -> Mixed, incl. Respiratory chain complex III assembly, and Phosphatidylethanolamine-binding protein
LOC103695456, LOC103696044, LOC103696480, LOC103699490, LOC103699405, LOC103699554, LOC103700449, LOC103701389, LOC103702892, LOC103703175, LOC103703586, LOC103706605, LOC103708954, LOC103709983, LOC103709939, LOC103711048, LOC103714464, LOC103715564, LOC103720027, LOC103722653, LOC103723403, LOC103724382, LOC108510883, LOC103710032, LOC103723415, LOC113461438, LOC113463008 -> Mixed, incl. Glyoxal oxidase N-terminus, and DDE transposase sub-family
LOC103695456, LOC103696480, LOC103699554, LOC103701389, LOC103703175, LOC103703586, LOC103708954, LOC103709983, LOC103709939, LOC103711048, LOC103714464, LOC103715564, LOC103720027, LOC103722653, LOC103724382, LOC103710032, LOC103723415, LOC113463008 -> Mixed, incl. Glyoxal oxidase N-terminus, and MAC/Perforin domain
LOC103695456, LOC103699554, LOC103701389, LOC103703586, LOC103708954, LOC103709983, LOC103709939, LOC103714464, LOC103715564, LOC103720027, LOC103722653, LOC103724382, LOC103723415 -> Glyoxal oxidase N-terminus, and MAC/Perforin domain
LOC103701389, LOC103703586, LOC103708954, LOC103709939, LOC103722653 -> Glyoxal oxidase N-terminus, and The ASCH domain adopts a beta-barrel fold similar to that of the PUA domain. It is thought to function as an RNA-binding domain during coactivation, RNA-processing and possibly during prokaryotic translation regulation PUBMED:16322048.
LOC103699554, LOC103709983, LOC103714464, LOC103715564, LOC103720027 -> Glyoxal oxidase N-terminus, and dUTPase
LOC103703083, LOC103703611, LOC103703759, LOC103707237, LOC103711554, LOC103714084, LOC103716326, LOC103717333, LOC103721453, LOC103714156, LOC103695449, LOC103705164, LOC103708554 -> Mixed, incl. Respiratory chain complex III assembly, and Phosphatidylethanolamine-binding protein
LOC103696044, LOC103699405, LOC103702892, LOC108510883, LOC113461438 -> DDE transposase sub-family, and Domain of unknown function (DUF4219)
LOC103703611, LOC103717333, LOC103721453, LOC103695449, LOC103705164, LOC103708554 -> Mixed, incl. Respiratory chain complex III assembly, and 3-hydroxyisobutyryl-CoA hydrolase activity
LOC103695550, LOC103696075, LOC103699747, LOC103702205, LOC103702599, LOC103703131, LOC103705298, LOC103705890, LOC103706852, LOC103707210, LOC103707333, LOC103708783, LOC103709105, LOC103709181, LOC103709276, LOC103709461, LOC103709480, LOC103709504, LOC103709683, LOC103710031, LOC103710495, LOC103712372, LOC103713386, LOC103715122, LOC103718572, LOC103719317, LOC103721312, LOC103721412, LOC103721607, LOC103721997, LOC103723090, LOC103723910, LOC103724319, LOC108510876, LOC103702014, LOC103706851, LOC103705980, LOC103710919, LOC108511650, LOC103723913, LOC103695825, LOC103699216, LOC113461340, LOC103701748, LOC103703880, LOC103703858, LOC103710222, LOC103719884 -> Mixed, incl. G0 and Early G1, and Drug-mediated inhibition of CDK4/CDK6 activity
LOC103695550, LOC103696075, LOC103699747, LOC103702205, LOC103702599, LOC103703131, LOC103705298, LOC103705890, LOC103706852, LOC103707333, LOC103708783, LOC103709105, LOC103709181, LOC103709276, LOC103709461, LOC103709480, LOC103709504, LOC103709683, LOC103710031, LOC103710495, LOC103712372, LOC103713386, LOC103715122, LOC103718572, LOC103719317, LOC103721312, LOC103721412, LOC103721607, LOC103721997, LOC103723090, LOC103724319, LOC103702014, LOC103706851, LOC103705980, LOC103710919, LOC103723913, LOC103695825, LOC113461340, LOC103701748, LOC103703880, LOC103703858, LOC103710222, LOC103719884 -> Mixed, incl. G0 and Early G1, and Drug-mediated inhibition of CDK4/CDK6 activity
LOC103695550, LOC103696075, LOC103702205, LOC103702599, LOC103703131, LOC103705298, LOC103705890, LOC103706852, LOC103707333, LOC103708783, LOC103709105, LOC103709181, LOC103709276, LOC103709461, LOC103709480, LOC103709504, LOC103709683, LOC103710031, LOC103710495, LOC103712372, LOC103713386, LOC103715122, LOC103718572, LOC103719317, LOC103721312, LOC103721412, LOC103721607, LOC103721997, LOC103723090, LOC103724319, LOC103702014, LOC103706851, LOC103705980, LOC103710919, LOC103723913, LOC103703880, LOC103703858, LOC103719884 -> Mixed, incl. G0 and Early G1, and Drug-mediated inhibition of CDK4/CDK6 activity
LOC103695550, LOC103696075, LOC103702205, LOC103702599, LOC103703131, LOC103705298, LOC103705890, LOC103706852, LOC103707333, LOC103708783, LOC103709105, LOC103709181, LOC103709276, LOC103709480, LOC103709504, LOC103709683, LOC103710031, LOC103710495, LOC103712372, LOC103715122, LOC103718572, LOC103719317, LOC103721312, LOC103721412, LOC103721607, LOC103721997, LOC103723090, LOC103702014, LOC103706851, LOC103710919, LOC103703880, LOC103703858, LOC103719884 -> Mixed, incl. G0 and Early G1, and E2F transcription factor CC-MB domain
LOC103695550, LOC103696075, LOC103702599, LOC103703131, LOC103705298, LOC103706852, LOC103707333, LOC103708783, LOC103709276, LOC103709480, LOC103709504, LOC103710031, LOC103710495, LOC103712372, LOC103715122, LOC103718572, LOC103719317, LOC103721312, LOC103721412, LOC103721607, LOC103721997, LOC103723090, LOC103702014, LOC103706851, LOC103710919, LOC103703880, LOC103703858, LOC103719884 -> G0 and Early G1, and E2F transcription factor CC-MB domain
LOC103695550, LOC103696075, LOC103702599, LOC103703131, LOC103706852, LOC103707333, LOC103708783, LOC103709480, LOC103709504, LOC103710495, LOC103712372, LOC103715122, LOC103719317, LOC103721312, LOC103721412, LOC103721997, LOC103723090, LOC103702014, LOC103706851, LOC103710919, LOC103703880, LOC103703858, LOC103719884 -> G0 and Early G1, and E2F transcription factor CC-MB domain
LOC103695550, LOC103696075, LOC103702599, LOC103706852, LOC103707333, LOC103709480, LOC103709504, LOC103710495, LOC103712372, LOC103715122, LOC103719317, LOC103721997, LOC103723090, LOC103702014, LOC103703880, LOC103703858, LOC103719884 -> G0 and Early G1, and Rb C-terminal domain
LOC103695550, LOC103696075, LOC103709504, LOC103710495, LOC103712372, LOC103715122, LOC103719317, LOC103721997, LOC103723090, LOC103702014, LOC103703880, LOC103719884 -> G0 and Early G1, and Rb C-terminal domain
LOC103709504, LOC103710495, LOC103721997, LOC103702014, LOC103703880 -> Mixed, incl. Rb C-terminal domain, and Regulation of genetic imprinting
LOC103695550, LOC103712372, LOC103719317, LOC103723090, LOC103719884 -> DRM complex, and Rb C-terminal domain
LOC103695727, LOC103697100, LOC103697105, LOC103697280, LOC103697602, LOC103697676, LOC103697661, LOC103697755, LOC103698684, LOC103699046, LOC103699053, LOC103699060, LOC103699041, LOC103699371, LOC103699348, LOC103699285, LOC103699397, LOC103702572, LOC103704961, LOC103708118, LOC103709980, LOC103710479, LOC103715119, LOC103718049, LOC103718866, LOC108510819, LOC103698780, LOC108510870, LOC103699369, LOC108510892, LOC108510795, LOC108510922, LOC108510952, LOC108510931, LOC108510933, LOC108510991, LOC108511010, LOC108511720, LOC108511843, LOC103723753, LOC113461018, LOC113461234, LOC103697116, LOC103697494, LOC103698652, LOC113462024, LOC113462101, LOC113461882, LOC113461697, LOC113461736, LOC103698882, LOC113461790, LOC113462063, LOC113462925, LOC113463619 -> Mixed, incl. Reverse transcriptase (RNA-dependent DNA polymerase), and Aspartyl protease
LOC103695727, LOC103697100, LOC103697280, LOC103697676, LOC103697755, LOC103698684, LOC103699046, LOC103699053, LOC103699060, LOC103699041, LOC103699371, LOC103699348, LOC103699285, LOC103699397, LOC103702572, LOC103704961, LOC103708118, LOC103709980, LOC103710479, LOC103715119, LOC103718049, LOC103718866, LOC108510819, LOC103698780, LOC108510870, LOC103699369, LOC108510795, LOC108510922, LOC108510952, LOC108510931, LOC108510933, LOC108510991, LOC108511720, LOC108511843, LOC103723753, LOC113461018, LOC113461234, LOC103697116, LOC103697494, LOC103698652, LOC113462024, LOC113462101, LOC113461882, LOC113461697, LOC113461736, LOC103698882, LOC113461790, LOC113462063, LOC113462925, LOC113463619 -> Mixed, incl. Reverse transcriptase (RNA-dependent DNA polymerase), and Aspartyl protease
LOC103695727, LOC103697100, LOC103697280, LOC103697676, LOC103697755, LOC103698684, LOC103699046, LOC103699053, LOC103699060, LOC103699348, LOC103699285, LOC103699397, LOC103702572, LOC103709980, LOC103710479, LOC103715119, LOC103718049, LOC103718866, LOC108510819, LOC103698780, LOC108510870, LOC103699369, LOC108510795, LOC108510922, LOC108510952, LOC108510931, LOC108510933, LOC108510991, LOC108511720, LOC108511843, LOC103723753, LOC113461018, LOC113461234, LOC103697116, LOC103697494, LOC103698652, LOC113462024, LOC113462101, LOC113461882, LOC113461697, LOC113461736, LOC103698882, LOC113462063, LOC113462925, LOC113463619 -> Mixed, incl. Reverse transcriptase (RNA-dependent DNA polymerase), and Aspartyl protease
LOC103695727, LOC103697100, LOC103697280, LOC103697676, LOC103697755, LOC103699060, LOC103709980, LOC103718049, LOC103699369, LOC108510931, LOC108511720, LOC103723753, LOC113461018, LOC113461234, LOC103698652, LOC113462024, LOC113462101, LOC113461736, LOC103698882, LOC113463619 -> Mixed, incl. DDE transposase retroviral integrase sub-family, and Aspartyl protease
LOC103695727, LOC103697100, LOC103697676, LOC103697755, LOC103699060, LOC103709980, LOC103699369, LOC108510931, LOC108511720, LOC103723753, LOC113461018, LOC103698652, LOC113461736, LOC103698882, LOC113463619 -> Mixed, incl. DDE transposase retroviral integrase sub-family, and Reverse transcriptase (RNA-dependent DNA polymerase)
LOC103695727, LOC103709980, LOC108510931, LOC103723753, LOC113461018, LOC103698652, LOC113461736 -> Mixed, incl. Chromatin organization modifier domain, and Retroviral aspartyl protease
LOC103697280, LOC103718049, LOC113461234, LOC113462024, LOC113462101 -> Mixed, incl. Aspartyl protease, and DDE transposase retroviral integrase sub-family
LOC103698684, LOC103699046, LOC103699053, LOC103699285, LOC103699397, LOC103718866, LOC108510819, LOC103698780, LOC108510870, LOC108510795, LOC108510922, LOC108510952, LOC108510933, LOC108510991, LOC108511843, LOC103697116, LOC103697494, LOC113461882, LOC113461697, LOC113462063, LOC113462925 -> Mixed, incl. Reverse transcriptase (RNA-dependent DNA polymerase), and Retroviral aspartyl protease
LOC103698684, LOC103699046, LOC103699285, LOC103699397, LOC103718866, LOC108510870, LOC108510922, LOC108510952, LOC108510933, LOC108511843, LOC113461882, LOC113461697, LOC113462925 -> Retroviral aspartyl protease, and Reverse transcriptase (RNA-dependent DNA polymerase)
LOC103699046, LOC103699397, LOC108510870, LOC108510922, LOC113461882, LOC113461697, LOC113462925 -> Mixed, incl. Retroviral aspartyl protease, and Reverse transcriptase (RNA-dependent DNA polymerase)
LOC103699053, LOC108510819, LOC103698780, LOC108510795, LOC108510991, LOC103697116, LOC103697494, LOC113462063 -> Reverse transcriptase (RNA-dependent DNA polymerase), and Aspartyl protease
LOC103699482, LOC103700265, LOC103705089, LOC103713184, LOC103713972, LOC108511743, atp4, ccmFc, rps1, ccmFn, mttB, ccmB, matR, orf192, ccmC -> Mixed, incl. Heme transport, and Domain X
LOC103698369, LOC103699508, LOC103699849, LOC103700123, LOC103700436, LOC108511865, LOC113460971, LOC113461011, LOC113461957, LOC103698854, LOC113462871 -> Mixed, incl. Retroviral aspartyl protease
LOC103698369, LOC103699508, LOC103699849, LOC113460971, LOC113462871 -> Retroviral aspartyl protease, and Zinc finger
LOC103697774, LOC103697879, LOC103697979, LOC103698023, LOC103698190, LOC103698583, LOC103698754, LOC103699016, LOC103699235, LOC103699741, LOC103699684, LOC103699749, LOC103699848, LOC103699864, LOC103711907, LOC103716131, LOC103717291, LOC103720499, LOC103722691, LOC103723064, LOC103712746 -> Reverse transcriptase (RNA-dependent DNA polymerase), and RNA-directed DNA polymerase activity
LOC103697774, LOC103698023, LOC103698190, LOC103698583, LOC103698754, LOC103699016, LOC103699235, LOC103699741, LOC103699684, LOC103699848, LOC103716131, LOC103717291, LOC103722691 -> RNA-directed DNA polymerase activity, and Reverse transcriptase (RNA-dependent DNA polymerase)
